Cytoskeleton in muscle cells - Trichoderma reesei RUT C-30
KEGG pathway trr04820
Organism: Trichoderma reesei RUT C-30 (Eukaryotes > Fungi > Ascomycetes > Sordariomycetes)
Genes are placed on KEGG's reference pathway by orthology. The organism may not use every step.
Class: Cellular Processes > Cell motility

[Genes]
M419DRAFT_77664: cation-transporting ATPase pma1 [K01539; EC 7.2.2.13]
M419DRAFT_112519: F-actin capping protein, alpha subunit [K10364]
M419DRAFT_111819: F-actin-capping protein subunit beta [K10365]
M419DRAFT_123337: putative enolase [K01689; EC 4.2.1.11]
M419DRAFT_136321: AMP deaminase [K01490; EC 3.5.4.6]
M419DRAFT_87529: AMP deaminase [K01490; EC 3.5.4.6]
